# Kibdelosporangium phytohabitans KLBMP1111

Carbohydrate-active enzymes of this genome, by CAZy family (locus or protein name [GenBank protein]).
Taxonomy ID: 860235
Lineage: cellular organisms; Bacteria; Bacillati; Actinomycetota; Actinomycetes; Pseudonocardiales; Pseudonocardiaceae; Kibdelosporangium
Glycoside Hydrolases (GH) in 130 proteins; GlycosylTransferases (GT) in 87 proteins; Polysaccharide Lyases (PL) in 3 proteins; Carbohydrate Esterases (CE) in 8 proteins; Auxiliary Activitys (AA) in 5 proteins; Carbohydrate-Binding Modules (CBM) in 67 proteins

GH1
  AOZ06_00215 [ALG05559.1]
  AOZ06_26495 [ALG09977.1]
  AOZ06_06235 [ALG06578.1]
  AOZ06_42250 [ALG12603.1]
GH2
  AOZ06_34110 [ALG11244.1]
  AOZ06_34825 [ALG11359.1]
  AOZ06_13880 [ALG07858.1]
  AOZ06_24545 [ALG15030.1]
  AOZ06_47505 [ALG13502.1]
  AOZ06_38310 [ALG11949.1]
GH3
  AOZ06_10165 [ALG07237.1]
  AOZ06_41250 [ALG12439.1]
  AOZ06_01820 [ALG14483.1]
GH4
  AOZ06_20240 [ALG08933.1]
  AOZ06_30655 (fragment) [ALG10678.1]
  AOZ06_45630 [ALG13178.1]
GH5
  AOZ06_42955 (fragment) [ALG12722.1]
GH6
  AOZ06_07525 [ALG06795.1]
  AOZ06_26520 (fragment) [ALG09981.1]
  AOZ06_38865 [ALG12042.1]
GH9
  AOZ06_47370 [ALG13478.1]
GH13
  AOZ06_15255 [ALG08094.1]
  AOZ06_11285 [ALG07426.1]
  AOZ06_13555 [ALG07797.1]
  AOZ06_45900 [ALG15566.1]
  AOZ06_45885 [ALG13225.1]
GH15
  AOZ06_02445 [ALG05930.1]
  AOZ06_23085 [ALG14990.1]
  AOZ06_45715 [ALG13192.1]
GH16
  AOZ06_17905 [ALG08540.1]
  AOZ06_34050 [ALG15263.1]
GH16+CBM13
  AOZ06_42305 [ALG15483.1]
GH18
  AOZ06_33290 [ALG11110.1]
  AOZ06_27075 [ALG10072.1]
  AOZ06_38175 (fragment) [ALG11923.1]
  AOZ06_43580 [ALG12829.1]
  AOZ06_10370 [ALG14685.1]
  AOZ06_50805 [ALG15677.1]
GH18+CBM13
  AOZ06_26800 [ALG15088.1]
GH18+CBM16
  AOZ06_38040 [ALG11899.1]
GH18+CBM5
  AOZ06_43190 [ALG12763.1]
GH20
  AOZ06_05695 [ALG06488.1]
  AOZ06_39880 [ALG12204.1]
  AOZ06_45710 [ALG13191.1]
  AOZ06_40605 (fragment) [ALG12329.1]
GH25
  AOZ06_07865 (fragment) [ALG06860.1]
  AOZ06_12775 [ALG07664.1]
  AOZ06_51665 [ALG14214.1]
  AOZ06_46195 [ALG13277.1]
GH26
  AOZ06_45685 (fragment) [ALG13188.1]
  AOZ06_50960 [ALG14093.1]
GH27
  AOZ06_14345 [ALG07940.1]
GH27+CBM51
  AOZ06_13550 [ALG07796.1]
GH28
  AOZ06_10585 [ALG07308.1]
  AOZ06_34340 (fragment) [ALG11286.1]
  AOZ06_36570 [ALG11654.1]
GH29
  AOZ06_23575 [ALG09488.1]
GH30+CBM13
  AOZ06_17340 [ALG08444.1]
GH31
  AOZ06_35705 [ALG11505.1]
GH31+CBM32
  AOZ06_18485 [ALG08640.1]
GH33
  AOZ06_19375 [ALG08787.1]
  AOZ06_35070 [ALG11399.1]
GH36
  AOZ06_14370 [ALG07945.1]
  AOZ06_05440 [ALG06442.1]
  AOZ06_39875 [ALG12203.1]
GH38
  AOZ06_33340 [ALG11119.1]
GH39
  AOZ06_32555 (fragment) [ALG10992.1]
GH43+CBM35
  AOZ06_23440 [ALG09468.1]
GH46
  AOZ06_37680 [ALG15358.1]
GH55
  AOZ06_08830 [ALG07018.1]
GH57
  AOZ06_45785 [ALG13206.1]
GH64
  AOZ06_41825 [ALG15466.1]
GH65
  AOZ06_52145 [ALG14302.1]
GH73
  AOZ06_16560 [ALG08308.1]
GH75
  AOZ06_10530 (fragment) [ALG07299.1]
GH76
  AOZ06_10765 [ALG07341.1]
  AOZ06_52060 [ALG14285.1]
GH77
  AOZ06_15245 [ALG08092.1]
GH79
  AOZ06_47090 [ALG13431.1]
GH81
  AOZ06_47430 (fragment) [ALG13489.1]
GH84
  AOZ06_30485 [ALG10651.1]
GH85
  AOZ06_10140 (fragment) [ALG07232.1]
GH92
  AOZ06_27015 [ALG10062.1]
  AOZ06_45980 [ALG15569.1]
GH93
  AOZ06_20850 [ALG09037.1]
GH95
  AOZ06_03380 [ALG06086.1]
  AOZ06_00670 [ALG05635.1]
GH105
  AOZ06_35675 [ALG11500.1]
GH109
  AOZ06_10555 [ALG07302.1]
GH114
  AOZ06_30640 (fragment) [ALG10675.1]
GH128
  AOZ06_17420 [ALG08456.1]
GH141
  AOZ06_26995 [ALG10058.1]
GH166
  AOZ06_07195 [ALG06743.1]
GH171
  AOZ06_01815 [ALG14482.1]
GH172
  AOZ06_41090 [ALG12410.1]
GH176
  AOZ06_31585 [ALG10826.1]
GH178
  AOZ06_41045 (fragment) [ALG12403.1]
GH183
  AOZ06_05725 [ALG14568.1]
GH184
  AOZ06_01520 [ALG05776.1]
  AOZ06_07465 [ALG06783.1]
GH193
  AOZ06_32550 (fragment) [ALG10991.1]
GHnc
  AOZ06_27905 [ALG10206.1]
  AOZ06_10365 [ALG07271.1]
  AOZ06_05980 [ALG06534.1]
  AOZ06_23475 [ALG09474.1]
  AOZ06_35285 [ALG11432.1]
  AOZ06_05910 [ALG06523.1]
  AOZ06_16225 [ALG08252.1]
  AOZ06_38980 [ALG12062.1]
  AOZ06_05025 [ALG06370.1]
GHnc+CBM50
  AOZ06_02935 [ALG06011.1]
GT1
  AOZ06_23300 [ALG09443.1]
  AOZ06_09215 [ALG07081.1]
  AOZ06_20980 [ALG09061.1]
  AOZ06_23340 [ALG09451.1]
  AOZ06_23285 [ALG09440.1]
  AOZ06_32150 [ALG10923.1]
  AOZ06_23305 [ALG09444.1]
  AOZ06_14195 [ALG07910.1]
  AOZ06_22565 [ALG09320.1]
  AOZ06_23295 [ALG09442.1]
  AOZ06_23290 [ALG09441.1]
  AOZ06_23310 [ALG09445.1]
  AOZ06_23315 (fragment) [ALG09446.1]
  AOZ06_46940 (fragment) [ALG13404.1]
  AOZ06_50140 (fragment) [ALG13958.1]
  AOZ06_39805 [ALG12191.1]
  AOZ06_32180 [ALG15214.1]
  AOZ06_27475 [ALG15103.1]
GT2
  AOZ06_04545 [ALG06290.1]
  AOZ06_27925 [ALG10209.1]
  AOZ06_00985 [ALG05693.1]
  AOZ06_29640 [ALG10503.1]
  AOZ06_14430 [ALG07956.1]
  AOZ06_05495 [ALG06452.1]
  AOZ06_00925 [ALG05681.1]
  AOZ06_01160 [ALG05718.1]
  AOZ06_01005 [ALG05695.1]
  AOZ06_31690 [ALG10844.1]
  AOZ06_50835 [ALG15678.1]
  AOZ06_48125 (fragment) [ALG15616.1]
  AOZ06_50815 [ALG14071.1]
  AOZ06_45465 [ALG13152.1]
  AOZ06_48180 [ALG15618.1]
  AOZ06_39335 [ALG12120.1]
GT2+GTnc
  AOZ06_48205 [ALG15619.1]
GT4
  AOZ06_25285 [ALG09770.1]
  AOZ06_29615 [ALG10499.1]
  AOZ06_13605 [ALG07805.1]
  AOZ06_07215 [ALG06747.1]
  AOZ06_10210 (fragment) [ALG07243.1]
  AOZ06_08575 [ALG06973.1]
  AOZ06_06800 [ALG06672.1]
  AOZ06_29610 [ALG10498.1]
  AOZ06_50935 [ALG14088.1]
  AOZ06_50300 [ALG15663.1]
  AOZ06_48210 [ALG13617.1]
  AOZ06_50610 [ALG14040.1]
  AOZ06_50295 [ALG13982.1]
  AOZ06_50940 (fragment) [ALG14089.1]
  AOZ06_50965 [ALG14094.1]
  AOZ06_50830 [ALG14074.1]
  AOZ06_45790 [ALG13207.1]
  AOZ06_34320 [ALG15268.1]
  AOZ06_41035 [ALG12401.1]
  AOZ06_48185 [ALG13614.1]
  AOZ06_37115 [ALG11750.1]
  AOZ06_50895 [ALG14083.1]
  AOZ06_48190 [ALG13615.1]
GT4+GT2
  AOZ06_35790 [ALG11518.1]
GT9
  AOZ06_29620 [ALG10500.1]
  AOZ06_29635 [ALG15158.1]
GT20
  AOZ06_02450 [ALG05931.1]
GT26
  AOZ06_50920 [ALG14086.1]
GT28
  AOZ06_43710 [ALG12852.1]
GT35
  AOZ06_45865 [ALG15565.1]
GT39
  AOZ06_05715 [ALG06491.1]
  AOZ06_23480 [ALG15002.1]
GT51
  AOZ06_32310 [ALG10949.1]
  AOZ06_21460 [ALG09137.1]
  AOZ06_44455 [ALG12976.1]
  AOZ06_01630 [ALG14474.1]
  AOZ06_52640 [ALG14379.1]
GT53
  AOZ06_45455 [ALG13151.1]
GT81
  AOZ06_06715 [ALG06657.1]
GT85
  AOZ06_00955 [ALG05687.1]
GT87
  AOZ06_45450 [ALG13150.1]
  AOZ06_48285 [ALG13628.1]
GT119
  AOZ06_43715 [ALG15517.1]
  AOZ06_00165 [ALG05550.1]
GTnc
  AOZ06_50955 [ALG14092.1]
  AOZ06_50885 [ALG15681.1]
GTnc+GT4
  AOZ06_00425 [ALG05596.1]
  AOZ06_50950 [ALG14091.1]
PL6
  AOZ06_12315 [ALG14744.1]
PLnc
  AOZ06_38165 [ALG11921.1]
  AOZ06_21235 [ALG09104.1]
CE3+CBM13
  AOZ06_38935 [ALG12055.1]
CE4
  AOZ06_17875 [ALG08534.1]
  AOZ06_32565 [ALG15221.1]
CE9
  AOZ06_02570 [ALG05950.1]
  AOZ06_51980 [ALG14271.1]
CE11
  AOZ06_24250 (fragment) [ALG09598.1]
CE14
  AOZ06_06275 [ALG06584.1]
  AOZ06_06635 [ALG06642.1]
AA10
  AOZ06_23570 [ALG09487.1]
  AOZ06_08980 [ALG07043.1]
  AOZ06_47385 [ALG13481.1]
AA10+CBM12
  AOZ06_19665 [ALG08833.1]
CBM2
  AOZ06_33550 [ALG11156.1]
CBM2+GH18
  AOZ06_35680 [ALG11501.1]
  AOZ06_15695 [ALG08162.1]
  AOZ06_36590 [ALG11658.1]
  AOZ06_51460 [ALG14179.1]
CBM5
  AOZ06_38895 [ALG12048.1]
  AOZ06_38140 [ALG11916.1]
CBM6
  AOZ06_34625 [ALG11329.1]
  AOZ06_10830 [ALG07354.1]
  AOZ06_33005 [ALG15234.1]
CBM6+CBM32
  AOZ06_20620 [ALG14926.1]
CBM6+CBM6
  AOZ06_42320 [ALG12614.1]
CBM12
  AOZ06_31790 [ALG10859.1]
CBM13
  AOZ06_25180 [ALG09754.1]
  AOZ06_21090 [ALG09080.1]
  AOZ06_33480 [ALG11144.1]
  AOZ06_30870 [ALG10712.1]
  AOZ06_08505 (fragment) [ALG06960.1]
  AOZ06_21920 [ALG09213.1]
  AOZ06_16660 [ALG08322.1]
  AOZ06_29550 [ALG10486.1]
  AOZ06_17055 [ALG08390.1]
  AOZ06_02995 [ALG06023.1]
  AOZ06_38520 [ALG11983.1]
  AOZ06_38250 [ALG11938.1]
  AOZ06_49910 [ALG13920.1]
  AOZ06_44900 [ALG13053.1]
CBM13+GH19
  AOZ06_42310 [ALG15484.1]
CBM16+GH18
  AOZ06_11840 [ALG07513.1]
  AOZ06_47080 [ALG13429.1]
CBM32
  AOZ06_20625 [ALG08999.1]
  AOZ06_05345 [ALG06426.1]
  AOZ06_28160 [ALG10250.1]
  AOZ06_21320 [ALG14946.1]
CBM32+CBM32+AA5
  AOZ06_22185 [ALG14969.1]
CBM32+CBM32+GH16
  AOZ06_09150 [ALG07070.1]
CBM32+CBM32+GH3
  AOZ06_19435 [ALG08798.1]
CBM32+CBM32+GH87
  AOZ06_31890 [ALG10875.1]
  AOZ06_02055 [ALG14489.1]
CBM32+CBM35+CBM35+GH29
  AOZ06_40245 [ALG12264.1]
CBM32+GH55
  AOZ06_34035 [ALG11231.1]
CBM35
  AOZ06_38275 [ALG11942.1]
CBM35+CBM35
  AOZ06_19995 [ALG08892.1]
CBM35+GH5
  AOZ06_10145 [ALG07233.1]
CBM42
  AOZ06_17720 [ALG08508.1]
  AOZ06_17715 [ALG08507.1]
CBM48+GH13
  AOZ06_15250 [ALG08093.1]
  AOZ06_15260 [ALG08095.1]
  AOZ06_45910 [ALG15567.1]
  AOZ06_45845 [ALG13218.1]
CBM50
  AOZ06_35360 [ALG11446.1]
CBM57
  AOZ06_13280 [ALG07750.1]
CBM67+GH78
  AOZ06_33625 [ALG11166.1]
CBMnc
  AOZ06_27280 [ALG10108.1]